EPN2: predicted functional interactions
Reactome functional interaction network. Organism: Homo sapiens.

- EPN2 has a predicted functional interaction (classifier score) with EPN3 (0.95), ITSN2 (0.88), PICALM (0.89).